UMP biosynthesis via de novo pathway in Trichoderma simmonsii

Class: Pyrimidine metabolism. Proteins placed by automatic annotation (unreviewed entries).

Sub-pathway: (S)-dihydroorotate from bicarbonate
Step 2 of 3: aspartate carbamoyltransferase (EC 2.1.3.2); carbamoyl-phosphate synthase (glutamine-hydrolyzing) (EC 6.3.5.5); carbamoyl-phosphate synthase (ammonia) (EC 6.3.4.16); glutaminase (EC 3.5.1.2). Genes: H0G86_001150 (A0A8G0PAX3)
  carbamoyl phosphate + L-aspartate = N-carbamoyl-L-aspartate + phosphate + H(+) [RHEA:20013]
  hydrogencarbonate + L-glutamine + 2 ATP + H2O = carbamoyl phosphate + L-glutamate + 2 ADP + phosphate + 2 H(+) [RHEA:18633]
  hydrogencarbonate + NH4(+) + 2 ATP = carbamoyl phosphate + 2 ADP + phosphate + 2 H(+) [RHEA:18029]
  L-glutamine + H2O = L-glutamate + NH4(+) [RHEA:15889]

Sub-pathway: UMP from orotate
Step 1 of 2: orotate phosphoribosyltransferase (EC 2.4.2.10). Genes: H0G86_000850 (A0A8G0L5E2)
  orotidine 5'-phosphate + diphosphate = orotate + 5-phospho-alpha-D-ribose 1-diphosphate [RHEA:10380]

Not placed at a step:
Other members. Genes: H0G86_008376 (A0A8G0LFD5), H0G86_004671 (A0A8G0PED1)
